1-deoxy-D-xylulose 5-phosphate biosynthesis in Pseudomonas mosselii

Class: Metabolic intermediate biosynthesis. Proteins placed by automatic annotation (unreviewed entries).

Sub-pathway: 1-deoxy-D-xylulose 5-phosphate from D-glyceraldehyde 3-phosphate and pyruvate
Step 1 of 1: 1-deoxy-D-xylulose-5-phosphate synthase (EC 2.2.1.7). Genes: dxs (FEM01_20885, A0A5R8YN68)
  D-glyceraldehyde 3-phosphate + pyruvate + H(+) = 1-deoxy-D-xylulose 5-phosphate + CO2 [RHEA:12605]
